Pathway: Butanoate metabolism - Devosia neptuniae
KEGG pathway dnp00650
Organism: Devosia neptuniae (Prokaryotes > Bacteria > Alphaproteobacteria > Devosia)
Genes are placed on KEGG's reference pathway by orthology. The organism may not use every step.
Class: Metabolism > Carbohydrate metabolism

GABA (gamma-Aminobutyrate) shunt (module M00027, partly present):
(1) L-Glutamate => 4-Aminobutanoate. Reaction R00261. No gene is listed for this step.
(2) 4-Aminobutanoate <=> Succinate semialdehyde. 4-Aminobutanoate + 2-Oxoglutarate <=> Succinate semialdehyde + L-Glutamate (R01648, EC 2.6.1.19). Catalysed by 4-aminobutyrate aminotransferase: N8A98_00165; 4-aminobutyrate aminotransferase / (S)-3-amino-2-methylpropionate transaminase / 5-aminovalerate transaminase: gabT (N8A98_07255).
(3) Succinate semialdehyde => Succinate. Succinate semialdehyde + NAD+ + H2O <=> Succinate + NADH + H+ (R00713, EC 1.2.1.16). Catalysed by succinate-semialdehyde dehydrogenase / glutarate-semialdehyde dehydrogenase: N8A98_07250, N8A98_19875. Alternatively: Succinate semialdehyde + NADP+ + H2O <=> Succinate + NADPH + H+ (R00714, EC 1.2.1.16, 1.2.1.79). Catalysed by succinate-semialdehyde dehydrogenase / glutarate-semialdehyde dehydrogenase: N8A98_07250, N8A98_19875.

Further reactions:
* Acetyl-CoA <=> Acetoacetyl-CoA. 2 Acetyl-CoA <=> CoA + Acetoacetyl-CoA (R00238, EC 2.3.1.9). Catalysed by acetyl-CoA C-acetyltransferase: N8A98_11750.
* Succinate <=> Fumarate. Quinone + Succinate <=> Hydroquinone + Fumarate (R02164, EC 1.3.5.1). Catalysed by succinate dehydrogenase flavoprotein subunit: sdhA (N8A98_10115); succinate dehydrogenase iron-sulfur subunit: N8A98_10125; succinate dehydrogenase cytochrome b subunit: sdhC (N8A98_10105); succinate dehydrogenase membrane anchor subunit: sdhD (N8A98_10110).
* Pyruvate => (S)-2-Acetolactate. (S)-2-Acetolactate + CO2 <=> 2 Pyruvate (R00226, EC 2.2.1.6). Catalysed by acetolactate synthase I/II/III large subunit: N8A98_16245; acetolactate synthase I/III small subunit: ilvN (N8A98_16250).
* (R)-Acetoin <=> (R,R)-Butane-2,3-diol. (R,R)-Butane-2,3-diol + NAD+ <=> (R)-Acetoin + NADH + H+ (R02946, EC 1.1.1.4). Catalysed by meso-butanediol dehydrogenase / (S,S)-butanediol dehydrogenase / diacetyl reductase: N8A98_16390.
* Diacetyl => (R)-Acetoin. (R)-Acetoin + NAD+ <=> Diacetyl + NADH + H+ (R02855, EC 1.1.1.303). Catalysed by meso-butanediol dehydrogenase / (S,S)-butanediol dehydrogenase / diacetyl reductase: N8A98_16390.
* Diacetyl => (S)-Acetoin. Diacetyl + NADH + H+ <=> (S)-Acetoin + NAD+ (R09078, EC 1.1.1.304). Catalysed by meso-butanediol dehydrogenase / (S,S)-butanediol dehydrogenase / diacetyl reductase: N8A98_16390.
* (S)-Acetoin <=> (S,S)-Butane-2,3-diol. (S,S)-Butane-2,3-diol + NAD+ <=> (S)-Acetoin + NADH + H+ (R03707, EC 1.1.1.76). Catalysed by meso-butanediol dehydrogenase / (S,S)-butanediol dehydrogenase / diacetyl reductase: N8A98_16390.
* Crotonoyl-CoA => Butanoyl-CoA. Butanoyl-CoA + NAD+ <=> Crotonoyl-CoA + NADH + H+ (R01171, EC 1.3.1.44). Catalysed by enoyl-[acyl-carrier protein] reductase / trans-2-enoyl-CoA reductase (NAD+): N8A98_04625.
* Crotonoyl-CoA <=> (S)-3-Hydroxybutanoyl-CoA. (S)-3-Hydroxybutanoyl-CoA <=> Crotonoyl-CoA + H2O (R03026, EC 4.2.1.17). Catalysed by 3-hydroxyacyl-CoA dehydrogenase / enoyl-CoA hydratase / 3-hydroxybutyryl-CoA epimerase: N8A98_11745.
* (S)-3-Hydroxybutanoyl-CoA <=> Acetoacetyl-CoA. (S)-3-Hydroxybutanoyl-CoA + NAD+ <=> Acetoacetyl-CoA + NADH + H+ (R01975, EC 1.1.1.35). Catalysed by 3-hydroxyacyl-CoA dehydrogenase / enoyl-CoA hydratase / 3-hydroxybutyryl-CoA epimerase: N8A98_11745.
* (S)-3-Hydroxybutanoyl-CoA <=> (R)-3-Hydroxybutanoyl-CoA (R03276, EC 5.1.2.3). Catalysed by 3-hydroxyacyl-CoA dehydrogenase / enoyl-CoA hydratase / 3-hydroxybutyryl-CoA epimerase: N8A98_11745.
* meso-2,3-Butanediol <=> (R)-Acetoin. meso-2,3-Butanediol + NAD+ <=> (R)-Acetoin + NADH + H+ (R10505, EC 1.1.1.-). Catalysed by meso-butanediol dehydrogenase / (S,S)-butanediol dehydrogenase / diacetyl reductase: N8A98_16390.
